# Lysine biosynthesis - Victivallales bacterium CCUG 44730
KEGG pathway vbc00300
Organism: Victivallales bacterium CCUG 44730 (Prokaryotes > Bacteria > Lentisphaerota > unclassified Victivallales)
Projected from a reference pathway through KEGG orthologs, so not all of it need apply to this organism.
Class: Metabolism > Amino acid metabolism

[Lysine biosynthesis, DAP aminotransferase pathway, aspartate => lysine (module M00527, complete in this genome)]
1) L-Aspartate => 4-Phospho-L-aspartate. ATP + L-Aspartate <=> ADP + 4-Phospho-L-aspartate (R00480, EC 2.7.2.4). Catalysed by aspartate kinase: C5Q97_09690.
2) 4-Phospho-L-aspartate => L-Aspartate 4-semialdehyde. L-Aspartate 4-semialdehyde + Orthophosphate + NADP+ <=> 4-Phospho-L-aspartate + NADPH + H+ (R02291, EC 1.2.1.11). Catalysed by aspartate-semialdehyde dehydrogenase: C5Q97_14220.
3) L-Aspartate 4-semialdehyde => (2S,4S)-4-Hydroxy-2,3,4,5-tetrahydrodipicolinate. L-Aspartate 4-semialdehyde + Pyruvate <=> (2S,4S)-4-Hydroxy-2,3,4,5-tetrahydrodipicolinate + H2O (R10147, EC 4.3.3.7). Catalysed by 4-hydroxy-tetrahydrodipicolinate synthase: C5Q97_16140, C5Q97_20010, C5Q97_20115, C5Q97_12235.
4) (2S,4S)-4-Hydroxy-2,3,4,5-tetrahydrodipicolinate => 2,3,4,5-Tetrahydrodipicolinate. 2,3,4,5-Tetrahydrodipicolinate + NAD+ + H2O <=> (2S,4S)-4-Hydroxy-2,3,4,5-tetrahydrodipicolinate + NADH + H+ (R04198, EC 1.17.1.8). Catalysed by 4-hydroxy-tetrahydrodipicolinate reductase: C5Q97_12440. Alternatively: 2,3,4,5-Tetrahydrodipicolinate + NADP+ + H2O <=> (2S,4S)-4-Hydroxy-2,3,4,5-tetrahydrodipicolinate + NADPH + H+ (R04199, EC 1.17.1.8). Catalysed by 4-hydroxy-tetrahydrodipicolinate reductase: C5Q97_12440.
5) 2,3,4,5-Tetrahydrodipicolinate <=> LL-2,6-Diaminoheptanedioate. LL-2,6-Diaminoheptanedioate + 2-Oxoglutarate <=> 2,3,4,5-Tetrahydrodipicolinate + L-Glutamate + H2O (R07613, EC 2.6.1.83). Catalysed by LL-diaminopimelate aminotransferase: C5Q97_19890.
6) LL-2,6-Diaminoheptanedioate <=> meso-2,6-Diaminoheptanedioate (R02735, EC 5.1.1.7). Catalysed by diaminopimelate epimerase: C5Q97_19885.
7) meso-2,6-Diaminoheptanedioate => L-Lysine. meso-2,6-Diaminoheptanedioate <=> L-Lysine + CO2 (R00451, EC 4.1.1.20). Catalysed by diaminopimelate decarboxylase: lysA (C5Q97_11185).

[Further reactions]
- N-Succinyl-2-L-amino-6-oxoheptanedioate <=> N-Succinyl-LL-2,6-diaminoheptanedioate. N-Succinyl-LL-2,6-diaminoheptanedioate + 2-Oxoglutarate <=> N-Succinyl-2-L-amino-6-oxoheptanedioate + L-Glutamate (R04475, EC 2.6.1.17). Catalysed by acetylornithine/N-succinyldiaminopimelate aminotransferase: C5Q97_08985.
- L-2-Amino-6-oxoheptanedioate <=> meso-2,6-Diaminoheptanedioate. meso-2,6-Diaminoheptanedioate + NADP+ + H2O <=> L-2-Amino-6-oxoheptanedioate + Ammonia + NADPH + H+ (R02755, EC 1.4.1.16). Catalysed by diaminopimelate dehydrogenase: C5Q97_19590.
- meso-2,6-Diaminoheptanedioate => UDP-N-acetylmuramoyl-L-alanyl-gamma-D-glutamyl-meso-2,6-diaminopimelate. ATP + UDP-N-acetylmuramoyl-L-alanyl-D-glutamate + meso-2,6-Diaminoheptanedioate <=> ADP + Orthophosphate + UDP-N-acetylmuramoyl-L-alanyl-gamma-D-glutamyl-meso-2,6-diaminopimelate (R02788, EC 6.3.2.13). Catalysed by UDP-N-acetylmuramoyl-L-alanyl-D-glutamate--2,6-diaminopimelate ligase: C5Q97_06365.
- UDP-N-acetylmuramoyl-L-alanyl-gamma-D-glutamyl-meso-2,6-diaminopimelate => UDP-N-acetylmuramoyl-L-alanyl-D-glutamyl-6-carboxy-L-lysyl-D-alanyl-D-alanine. ATP + UDP-N-acetylmuramoyl-L-alanyl-gamma-D-glutamyl-meso-2,6-diaminopimelate + D-Alanyl-D-alanine <=> ADP + Orthophosphate + UDP-N-acetylmuramoyl-L-alanyl-D-glutamyl-6-carboxy-L-lysyl-D-alanyl-D-alanine (R04617, EC 6.3.2.10). Catalysed by UDP-N-acetylmuramoyl-tripeptide--D-alanyl-D-alanine ligase: C5Q97_06370.
- L-Homoserine <=> L-Aspartate 4-semialdehyde. L-Homoserine + NAD+ <=> L-Aspartate 4-semialdehyde + NADH + H+ (R01773, EC 1.1.1.3). Catalysed by homoserine dehydrogenase: C5Q97_09685.
- L-Homoserine <=> L-Aspartate 4-semialdehyde. L-Homoserine + NADP+ <=> L-Aspartate 4-semialdehyde + NADPH + H+ (R01775, EC 1.1.1.3). Catalysed by homoserine dehydrogenase: C5Q97_09685.

[Modules complete in this genome]
- Lysine biosynthesis, DAP dehydrogenase pathway, aspartate => lysine (M00526)
- Lysine biosynthesis, DAP aminotransferase pathway, aspartate => lysine (M00527)
